Ergothioneine biosynthesis in Modestobacter roseus

Class: Amino-acid biosynthesis. Proteins placed by automatic annotation (unreviewed entries).

Member: hercynylcysteine S-oxide lyase (EC 4.4.1.36). Genes: egtE (JD78_03718, A0A562IWG7)
  S-(hercyn-2-yl)-L-cysteine S-oxide + AH2 + H(+) = ergothioneine + pyruvate + A + NH4(+) [RHEA:42688]
